A KEGG organism pathway
Organism: Prionailurus viverrinus (fishing cat) (Eukaryotes > Animals > Mammals > Carnivora)
Genes are placed on KEGG's reference pathway by orthology. The organism may not use every step.

[Reaction sequence 1]
1) L-Glutamate => 4-Aminobutanoate. L-Glutamate <=> 4-Aminobutanoate + CO2 (R00261, EC 4.1.1.15). Catalysed by glutamate decarboxylase: 125148682, GAD2 (125170346), GAD1 (125172751).
2) 4-Aminobutanoate <=> Succinate semialdehyde. 4-Aminobutanoate + 2-Oxoglutarate <=> Succinate semialdehyde + L-Glutamate (R01648, EC 2.6.1.19). Catalysed by 4-aminobutyrate aminotransferase / (S)-3-amino-2-methylpropionate transaminase: ABAT (125154423).
3) Succinate semialdehyde => Succinate. Succinate semialdehyde + NAD+ + H2O <=> Succinate + NADH + H+ (R00713, EC 1.2.1.24). Catalysed by succinate-semialdehyde dehydrogenase: ALDH5A1 (125165242).

[Reaction sequence 2 (genes listed for only part of it)]
1) Acetyl-CoA <=> Acetoacetyl-CoA. 2 Acetyl-CoA <=> CoA + Acetoacetyl-CoA (R00238, EC 2.3.1.9). Catalysed by acetyl-CoA C-acetyltransferase: ACAT2 (125165259), ACAT1 (125176026).
2) Acetoacetyl-CoA + Acetyl-CoA => (S)-3-Hydroxy-3-methylglutaryl-CoA. (S)-3-Hydroxy-3-methylglutaryl-CoA + CoA <=> Acetyl-CoA + H2O + Acetoacetyl-CoA (R01978, EC 2.3.3.10). Catalysed by hydroxymethylglutaryl-CoA synthase: HMGCS1 (125172072), HMGCS2 (125173099).
3) (S)-3-Hydroxy-3-methylglutaryl-CoA => Acetoacetate + Acetyl-CoA. (S)-3-Hydroxy-3-methylglutaryl-CoA <=> Acetyl-CoA + Acetoacetate (R01360, EC 4.1.3.4). Catalysed by hydroxymethylglutaryl-CoA lyase: HMGCLL1 (125165801), HMGCL (125173655).
4) Acetoacetate <=> (R)-3-Hydroxybutanoate. (R)-3-Hydroxybutanoate + NAD+ <=> Acetoacetate + NADH + H+ (R01361, EC 1.1.1.30). Catalysed by 3-hydroxybutyrate dehydrogenase: BDH1 (125175271).
5) From the product of step 3: Acetoacetate => Acetone. Reaction R01366. No gene is listed for this step.

[Further reactions]
  Acetoacetate <=> Acetoacetyl-CoA. Succinyl-CoA + Acetoacetate <=> Succinate + Acetoacetyl-CoA (R00410, EC 2.8.3.5). Catalysed by 3-oxoacid CoA-transferase: OXCT1 (125166293), 125171994, OXCT2 (125172918).
  Acetoacetate => Acetoacetyl-CoA. ATP + Acetoacetate + CoA <=> AMP + Diphosphate + Acetoacetyl-CoA (R01357, EC 6.2.1.16). Catalysed by acetoacetyl-CoA synthetase: AACS (125149307).
  Butanoyl-CoA => Crotonoyl-CoA. Butanoyl-CoA + FAD <=> FADH2 + Crotonoyl-CoA (R01175, EC 1.3.8.1). Catalysed by butyryl-CoA dehydrogenase: ACADS (125149544).
  Butanoic acid => Butanoyl-CoA. ATP + Butanoic acid + CoA <=> AMP + Diphosphate + Butanoyl-CoA (R01176, EC 6.2.1.2). Catalysed by medium-chain acyl-CoA synthetase: ACSM3 (125154269), 125154273, ACSM5 (125154762); medium-chain acyl-CoA ligase / lipoate-activating enzyme: 125154444.
  Crotonoyl-CoA <=> (S)-3-Hydroxybutanoyl-CoA. (S)-3-Hydroxybutanoyl-CoA <=> Crotonoyl-CoA + H2O (R03026, EC 4.2.1.17). Catalysed by enoyl-CoA hydratase: ECHS1 (125147880); enoyl-CoA hydratase / 3-hydroxyacyl-CoA dehydrogenase / 3,2-trans-enoyl-CoA isomerase: EHHADH (125175562); enoyl-CoA hydratase / long-chain 3-hydroxyacyl-CoA dehydrogenase: HADHA (125161693).
  (S)-3-Hydroxybutanoyl-CoA <=> Acetoacetyl-CoA. (S)-3-Hydroxybutanoyl-CoA + NAD+ <=> Acetoacetyl-CoA + NADH + H+ (R01975, EC 1.1.1.35). Catalysed by 3-hydroxyacyl-CoA dehydrogenase: HADH (125164268); enoyl-CoA hydratase / 3-hydroxyacyl-CoA dehydrogenase / 3,2-trans-enoyl-CoA isomerase: EHHADH.
  2-Oxoglutarate => 2-Hydroxyglutarate. 2-Hydroxyglutarate + FAD <=> 2-Oxoglutarate + FADH2 (R03534, EC 1.1.99.2). Catalysed by 2-hydroxyglutarate dehydrogenase: L2HGDH (125167500).

This pathway is Butanoate metabolism - Prionailurus viverrinus (fishing cat).
KEGG pathway pviv00650
Class: Metabolism > Carbohydrate metabolism

[Modules complete in this genome]
  GABA (gamma-Aminobutyrate) shunt (M00027)
